Organism: Aquitalea magnusonii. Proteins placed by automatic annotation (unreviewed entries).

Sub-pathway: chorismate from D-erythrose 4-phosphate and phosphoenolpyruvate
Step 1 of 7: 3-deoxy-7-phosphoheptulonate synthase (EC 2.5.1.54). Genes: DFR38_10917 (A0A318JEG8), DLM_4028 (A0A3G9GTW5)
  D-erythrose 4-phosphate + phosphoenolpyruvate + H2O = 7-phospho-2-dehydro-3-deoxy-D-arabino-heptonate + phosphate [RHEA:14717]
Step 2 of 7: 3-dehydroquinate synthase (EC 4.2.3.4). Genes: aroB (DFR38_11064, A0A318JCH8), aroB (DLM_3535, A0A3G9GM82)
  7-phospho-2-dehydro-3-deoxy-D-arabino-heptonate = 3-dehydroquinate + phosphate [RHEA:21968]
Step 3 of 7: 3-dehydroquinate dehydratase (EC 4.2.1.10). Genes: aroQ (DFR38_108165, A0A318JH98), aroQ (DLM_0168, A0A3G9GCA8), aroQ (DLM_2164, A0A3G9GGM9)
  3-dehydroquinate = 3-dehydroshikimate + H2O [RHEA:21096]
Step 4 of 7: shikimate dehydrogenase (NADP(+)) (EC 1.1.1.25). Genes: aroE (DFR38_115100, A0A318JT15), aroE (DLM_2147, A0A3G9GI31), aroE (DLM_3078, A0A3G9GNP9)
  shikimate + NADP(+) = 3-dehydroshikimate + NADPH + H(+) [RHEA:17737]
Step 5 of 7: shikimate kinase (EC 2.7.1.71). Genes: aroK (DLM_3534, A0A0F3K7K4), aroK (DFR38_11063, A0A318JDY8)
  shikimate + ATP = 3-phosphoshikimate + ADP + H(+) [RHEA:13121]
Step 6 of 7: 3-phosphoshikimate 1-carboxyvinyltransferase (EC 2.5.1.19). Genes: aroA (DFR38_106180, A0A318JLP3), aroA (DLM_2811, A0A3G9GK08)
  3-phosphoshikimate + phosphoenolpyruvate = 5-O-(1-carboxyvinyl)-3-phosphoshikimate + phosphate [RHEA:21256]
Step 7 of 7: chorismate synthase (EC 4.2.3.5). Genes: aroC (DFR38_11619, A0A318J617), aroC (DLM_0387, A0A3G9GBD9)
  5-O-(1-carboxyvinyl)-3-phosphoshikimate = chorismate + phosphate [RHEA:21020]

Pathway: chorismate biosynthesis (metabolic intermediate biosynthesis) in Aquitalea magnusonii.
